Selenocompound metabolism - Anoplophora glabripennis (Asian longhorned beetle)
KEGG pathway agb00450
Organism: Anoplophora glabripennis (Asian longhorned beetle) (Eukaryotes > Animals > Insects > Coleoptera)
Projected from a reference pathway through KEGG orthologs, so not all of it need apply to this organism.
Class: Metabolism > Metabolism of other amino acids

Reactions:
- Hydrogen selenide => Selenophosphoric acid. ATP + Hydrogen selenide + H2O <=> AMP + Selenophosphoric acid + Orthophosphate (R03595, EC 2.7.9.3). Catalysed by selenide, water dikinase: Sps1 (108917269).
- Selenate => Adenylyl selenate. ATP + Selenate <=> Diphosphate + Adenylyl selenate (R04929, EC 2.7.7.4). Catalysed by 3'-phosphoadenosine 5'-phosphosulfate synthase: 108907671, 108917573.
- Se-Methyl-L-selenocysteine => Methaneselenol. Se-Methyl-L-selenocysteine + H2O <=> Pyruvate + Ammonia + Methaneselenol (R09366, EC 4.4.1.1, 4.4.1.13). Catalysed by kynurenine---oxoglutarate transaminase / cysteine-S-conjugate beta-lyase / glutamine---phenylpyruvate transaminase: 108914763, 108914953; cystathionine gamma-lyase: 108911351, 108911352, 108911357.
- Se-Methyl-L-selenocysteine => Methylselenopyruvate. Se-Methyl-L-selenocysteine + 4-Methylthio-2-oxobutanoic acid <=> Methylselenopyruvate + L-Methionine (R09373, EC 2.6.1.-). Catalysed by kynurenine---oxoglutarate transaminase / cysteine-S-conjugate beta-lyase / glutamine---phenylpyruvate transaminase: 108914763, 108914953.
- L-Selenocystathionine => Selenohomocysteine. L-Selenocystathionine + H2O <=> Selenohomocysteine + Ammonia + Pyruvate (R04941, EC 4.4.1.13). Catalysed by kynurenine---oxoglutarate transaminase / cysteine-S-conjugate beta-lyase / glutamine---phenylpyruvate transaminase: 108914763, 108914953.
- L-Selenomethionine => Methaneselenol. L-Selenomethionine + H2O <=> Methaneselenol + Ammonia + 2-Oxobutanoate (R04770, EC 4.4.1.1). Catalysed by cystathionine gamma-lyase: 108911351, 108911352, 108911357.
- L-Selenomethionine => Selenomethionyl-tRNA(Met). ATP + L-Selenomethionine + tRNA(Met) <=> AMP + Diphosphate + Selenomethionyl-tRNA(Met) (R04773, EC 6.1.1.10). Catalysed by methionyl-tRNA synthetase: MetRS-m (108903260), MetRS (108914612).
- Selenite => Hydrogen selenide. Hydrogen selenide + 3 NADP+ + 3 H2O <=> Selenite + 3 NADPH + 5 H+ (R03596, EC 1.8.1.9). Catalysed by thioredoxin reductase (NADPH): Trxr1 (108907290).
- Methylselenic acid => Methaneselenol. 2 NADPH + 2 H+ + Methylselenic acid <=> 2 NADP+ + 2 H2O + Methaneselenol (R09372, EC 1.8.1.9). Catalysed by thioredoxin reductase (NADPH): Trxr1.
